Organism: Amborella trichopoda
Source: MapMan bin assignment (PLAZA 5.0)

Genes assigned to this bin (5):
ATR0326G021 ATR0564G448 ATR0757G080 ATR0782G014 ATR0782G049

MapMan bin: Solute transport > carrier-mediated transport > DMT superfamily > NST-TPT group > nucleotide sugar transporter (UTR1/5)
Identifier: 24.2.1.1.5
Parent bin: Solute transport > carrier-mediated transport > DMT superfamily > NST-TPT group
